# Base excision repair - Candidatus Electronema aureum
KEGG pathway eaq03410
Organism: Candidatus Electronema aureum (Prokaryotes > Bacteria > Thermodesulfobacteriota > Electronema)
The steps and any description are KEGG's general ones. This genome's genes are matched to them by orthology.
Only part of this genome's gene assignments is listed here.
Class: Genetic Information Processing > Replication and repair

Base excision repair (BER) is the predominant DNA damage repair pathway for the processing of small base lesions, derived from oxidation and alkylation damages. BER is normally defined as DNA repair initiated by lesion-specific DNA glycosylases and completed by either of the two sub-pathways: short-patch BER where only one nucleotide is replaced and long-patch BER where 2-13 nucleotides are replaced. Each sub-pathway of BER relies on the formation of protein complexes that assemble at the site of the DNA lesion and facilitate repair in a coordinated fashion. This process of complex formation appears to provide an increase in specificity and efficiency to the BER pathway, thereby facilitating the maintenance of genome integrity by preventing the accumulation of highly toxic repair intermediates.

## Genes
* ligA (LDFHOB_13410): DNA ligase (NAD+) [K01972; EC 6.5.1.2]
* polA (LDFHOB_13635): DNA polymerase I [K02335; EC 2.7.7.7]
* mutY (LDFHOB_01180): A/G-specific adenine glycosylase [K03575; EC 3.2.2.31]
* recJ (LDFHOB_09255): single-stranded-DNA-specific exonuclease [K07462; EC 3.1.-.-]
* mutM (LDFHOB_05620): formamidopyrimidine-DNA glycosylase [K10563; EC 3.2.2.23, 4.2.99.18]
